Peptidoglycan recycling in Puniceispirillum marinum (SeqCode)

Class: Cell wall biogenesis. Proteins placed by automatic annotation (unreviewed entries).

Member: anhydro-N-acetylmuramic acid kinase (EC 2.7.1.170). Genes: anmK (SAR116_2152, D5BNW0)
  1,6-anhydro-N-acetyl-beta-muramate + ATP + H2O = N-acetyl-D-muramate 6-phosphate + ADP + H(+) [RHEA:24952]
